Organism: Saccharothrix tamanrassetensis. Proteins placed by automatic annotation (unreviewed entries).

Sub-pathway: 7,8-dihydroneopterin triphosphate from GTP
Step 1 of 1: GTP cyclohydrolase I (EC 3.5.4.16). Genes: folE (FHS29_003275, A0A841CHA7), folE (FHS29_005184, A0A841CT17)
  GTP + H2O = 7,8-dihydroneopterin 3'-triphosphate + formate + H(+) [RHEA:17473]

Pathway: 7,8-dihydroneopterin triphosphate biosynthesis (cofactor biosynthesis) in Saccharothrix tamanrassetensis.
